L-histidine degradation into L-glutamate in Ramazzottius varieornatus

Class: Amino-acid degradation. Proteins placed by automatic annotation (unreviewed entries).

Sub-pathway: N-formimidoyl-L-glutamate from L-histidine
Step 1 of 3: histidine ammonia-lyase (EC 4.3.1.3). Genes: RvY_08233-1 (RvY_08233, A0A1D1VAU1)
  L-histidine = trans-urocanate + NH4(+) [RHEA:21232]
Step 2 of 3: urocanate hydratase (EC 4.2.1.49). Genes: RvY_14481-1 (RvY_14481, A0A1D1VRI0)
  4-imidazolone-5-propanoate = trans-urocanate + H2O [RHEA:13101]
Step 3 of 3: imidazolonepropionase (EC 3.5.2.7). Genes: RvY_09878-1 (RvY_09878, A0A1D1VJV0)
  4-imidazolone-5-propanoate + H2O = N-formimidoyl-L-glutamate [RHEA:23660]

Not placed at a step:
Other members. Genes: RvY_10515-1 (RvY_10515, A0A1D1VKS3)
